Organism: Tsukamurella pulmonis. Proteins placed by automatic annotation (unreviewed entries).

Member: phosphoenolpyruvate carboxykinase (GTP) (EC 4.1.1.32). Genes: pckG (SAMN04489765_4419, A0A1H1HNX5)
  oxaloacetate + GTP = phosphoenolpyruvate + GDP + CO2 [RHEA:10388]
Member: fructose-bisphosphatase (EC 3.1.3.11). Genes: SAMN04489765_1351 (A0A1H1CSE1)
  beta-D-fructose 1,6-bisphosphate + H2O = beta-D-fructose 6-phosphate + phosphate [RHEA:11064]
Member: glucose-6-phosphate isomerase (EC 5.3.1.9). Genes: pgi (SAMN04489765_3931, A0A1H1H9A8)
  alpha-D-glucose 6-phosphate = beta-D-fructose 6-phosphate [RHEA:11816]
Member: triose-phosphate isomerase (EC 5.3.1.1). Genes: tpiA (SAMN04489765_2872, A0A1H1FRC8)
  D-glyceraldehyde 3-phosphate = dihydroxyacetone phosphate [RHEA:18585]
Member: pyruvate carboxylase (EC 6.4.1.1). Genes: SAMN04489765_3680 (A0A1H1GYY0)
  hydrogencarbonate + pyruvate + ATP = oxaloacetate + ADP + phosphate + H(+) [RHEA:20844]

Pathway: gluconeogenesis (carbohydrate biosynthesis) in Tsukamurella pulmonis.
